Pentose phosphate pathway - Azospirillum thiophilum
KEGG pathway ati00030
Organism: Azospirillum thiophilum (Prokaryotes > Bacteria > Alphaproteobacteria > Azospirillum)
Derived from the reference map by orthology, which does not show that the pathway is active here.
Class: Metabolism > Carbohydrate metabolism

Pentose phosphate pathway, non-oxidative phase, fructose-6P => ribose-5P (module M00007, complete in this genome)
(1) D-Fructose 6-phosphate + D-Glyceraldehyde 3-phosphate <=> D-Erythrose 4-phosphate + D-Xylulose 5-phosphate (R01067, EC 2.2.1.1). Catalysed by transketolase: AL072_09110, AL072_16595, AL072_26045, AL072_26050, AL072_26080.
(2) D-Erythrose 4-phosphate + D-Fructose 6-phosphate <=> Sedoheptulose 7-phosphate + D-Glyceraldehyde 3-phosphate. Sedoheptulose 7-phosphate + D-Glyceraldehyde 3-phosphate <=> D-Erythrose 4-phosphate + D-Fructose 6-phosphate (R08575, EC 2.2.1.2). Catalysed by transaldolase: AL072_06420.
(3) Sedoheptulose 7-phosphate + D-Glyceraldehyde 3-phosphate <=> D-Ribose 5-phosphate + D-Xylulose 5-phosphate (R01641, EC 2.2.1.1). Catalysed by transketolase: AL072_09110, AL072_16595, AL072_26045, AL072_26050, AL072_26080.
(4) D-Xylulose 5-phosphate <=> D-Ribulose 5-phosphate. D-Ribulose 5-phosphate <=> D-Xylulose 5-phosphate (R01529, EC 5.1.3.1). Catalysed by ribulose-phosphate 3-epimerase: AL072_12295.
(5) D-Ribulose 5-phosphate <=> D-Ribose 5-phosphate. D-Ribose 5-phosphate <=> D-Ribulose 5-phosphate (R01056, EC 5.3.1.6). Catalysed by ribose 5-phosphate isomerase B: AL072_09310.

Pentose phosphate pathway (Pentose phosphate cycle) (module M00004, partly present)
(1) beta-D-Glucose 6-phosphate => D-Glucono-1,5-lactone 6-phosphate. beta-D-Glucose 6-phosphate + NADP+ <=> D-Glucono-1,5-lactone 6-phosphate + NADPH + H+ (R02736, EC 1.1.1.363, 1.1.1.49). Catalysed by glucose-6-phosphate 1-dehydrogenase: AL072_14165. Alternatively: beta-D-Glucose 6-phosphate + NAD+ <=> D-Glucono-1,5-lactone 6-phosphate + NADH + H+ (R10907, EC 1.1.1.363). Catalysed by glucose-6-phosphate 1-dehydrogenase: AL072_14165.
(2) D-Glucono-1,5-lactone 6-phosphate => 6-Phospho-D-gluconate. Reaction R02035. No gene is listed for this step.
(3) 6-Phospho-D-gluconate => D-Ribulose 5-phosphate. Reaction R01528 or R10221. No gene is listed for this step.
(4) D-Ribulose 5-phosphate <=> D-Xylulose 5-phosphate. Reaction R01529 (AL072_12295), as in step 4 of module M00007.
(5) From the product of step 3: D-Ribulose 5-phosphate <=> D-Ribose 5-phosphate. Reaction R01056 (AL072_09310), as in step 5 of module M00007.
(6) D-Ribose 5-phosphate + D-Xylulose 5-phosphate <=> Sedoheptulose 7-phosphate + D-Glyceraldehyde 3-phosphate. Reaction R01641 (AL072_09110, AL072_16595, AL072_26045, AL072_26050, AL072_26080), as in step 3 of module M00007.
(7) Sedoheptulose 7-phosphate + D-Glyceraldehyde 3-phosphate <=> D-Erythrose 4-phosphate + D-Fructose 6-phosphate. Reaction R08575 (AL072_06420), as in step 2 of module M00007.
(8) D-Erythrose 4-phosphate + D-Xylulose 5-phosphate <=> D-Fructose 6-phosphate + D-Glyceraldehyde 3-phosphate. Reaction R01067 (AL072_09110, AL072_16595, AL072_26045, AL072_26050, AL072_26080), as in step 1 of module M00007.
(9) D-Fructose 6-phosphate <=> alpha-D-Glucose 6-phosphate. alpha-D-Glucose 6-phosphate <=> D-Fructose 6-phosphate (R13199, EC 5.3.1.9). Catalysed by glucose-6-phosphate isomerase: pgi (AL072_00835).
(10) alpha-D-Glucose 6-phosphate <=> beta-D-Glucose 6-phosphate (R02739, EC 5.3.1.9). Catalysed by glucose-6-phosphate isomerase: pgi.

Entner-Doudoroff pathway, glucose-6P => glyceraldehyde-3P + pyruvate (module M00008, partly present)
(1) beta-D-Glucose 6-phosphate => D-Glucono-1,5-lactone 6-phosphate. Reaction R02736 (AL072_14165), as in step 1 of module M00004.
(2) D-Glucono-1,5-lactone 6-phosphate => 6-Phospho-D-gluconate. Reaction R02035. No gene is listed for this step.
(3) 6-Phospho-D-gluconate => 2-Dehydro-3-deoxy-6-phospho-D-gluconate. 6-Phospho-D-gluconate <=> 2-Dehydro-3-deoxy-6-phospho-D-gluconate + H2O (R02036, EC 4.2.1.12). Catalysed by phosphogluconate dehydratase: AL072_14170.
(4) 2-Dehydro-3-deoxy-6-phospho-D-gluconate <=> D-Glyceraldehyde 3-phosphate + Pyruvate (R05605, EC 4.1.2.14). Catalysed by 2-dehydro-3-deoxyphosphogluconate aldolase / (4S)-4-hydroxy-2-oxoglutarate aldolase: AL072_28870.

Formaldehyde assimilation, ribulose monophosphate pathway (module M00345, partly present)
(1) D-Ribulose 5-phosphate + Formaldehyde <=> D-arabino-Hex-3-ulose 6-phosphate. Reaction R05338. No gene is listed for this step.
(2) D-arabino-Hex-3-ulose 6-phosphate <=> D-Fructose 6-phosphate. Reaction R05339. No gene is listed for this step.
(3) D-Fructose 6-phosphate => D-Fructose 1,6-bisphosphate. ATP + D-Fructose 6-phosphate <=> ADP + D-Fructose 1,6-bisphosphate (R00756, EC 2.7.1.11). Catalysed by ATP-dependent phosphofructokinase / diphosphate-dependent phosphofructokinase: AL072_11070.
(4) D-Fructose 1,6-bisphosphate <=> D-Glyceraldehyde 3-phosphate. D-Fructose 1,6-bisphosphate <=> Glycerone phosphate + D-Glyceraldehyde 3-phosphate (R01068, EC 4.1.2.13). Catalysed by fructose-bisphosphate aldolase, class II: AL072_16600; fructose-bisphosphate aldolase, class I: AL072_09080.

Further reactions
  D-Ribose 5-phosphate <=> 5-Phospho-alpha-D-ribose 1-diphosphate. ATP + D-Ribose 5-phosphate <=> AMP + 5-Phospho-alpha-D-ribose 1-diphosphate (R01049, EC 2.7.6.1). Catalysed by ribose-phosphate pyrophosphokinase: AL072_07795, AL072_29165.
  2-Dehydro-3-deoxy-D-gluconate => 2-Dehydro-3-deoxy-6-phospho-D-gluconate. ATP + 2-Dehydro-3-deoxy-D-gluconate <=> ADP + 2-Dehydro-3-deoxy-6-phospho-D-gluconate (R01541, EC 2.7.1.45). Catalysed by 2-dehydro-3-deoxygluconokinase: AL072_24840.
  D-Fructose 6-phosphate <=> D-Fructose 1,6-bisphosphate. Diphosphate + D-Fructose 6-phosphate <=> Orthophosphate + D-Fructose 1,6-bisphosphate (R00764, EC 2.7.1.90). Catalysed by ATP-dependent phosphofructokinase / diphosphate-dependent phosphofructokinase: AL072_11070.
  D-Fructose 1,6-bisphosphate => D-Fructose 6-phosphate. D-Fructose 1,6-bisphosphate + H2O <=> D-Fructose 6-phosphate + Orthophosphate (R00762, EC 3.1.3.11). Catalysed by fructose-1,6-bisphosphatase I / sedoheptulose-1,7-bisphosphatase: AL072_16585; fructose-1,6-bisphosphatase II / sedoheptulose-1,7-bisphosphatase: glpX (AL072_10000).
  alpha-D-Glucose 6-phosphate <=> beta-D-Fructose 6-phosphate (R02740, EC 5.3.1.9). Catalysed by glucose-6-phosphate isomerase: pgi.
  D-Gluconic acid => 6-Phospho-D-gluconate. ATP + D-Gluconic acid <=> ADP + 6-Phospho-D-gluconate (R01737, EC 2.7.1.12). Catalysed by gluconokinase: AL072_15225, AL072_23735.
  D-Glycerate => 2-Phospho-D-glycerate. D-Glycerate + ATP <=> 2-Phospho-D-glycerate + ADP (R08572, EC 2.7.1.165). Catalysed by glycerate 2-kinase: AL072_24745, AL072_26410.
  2-Deoxy-D-ribose 5-phosphate <=> D-Glyceraldehyde 3-phosphate. 2-Deoxy-D-ribose 5-phosphate <=> D-Glyceraldehyde 3-phosphate + Acetaldehyde (R01066, EC 4.1.2.4). Catalysed by deoxyribose-phosphate aldolase: AL072_21375, AL072_27145.
  Deoxyribose <=> 2-Deoxy-D-ribose 5-phosphate. 2-Deoxy-D-ribose 5-phosphate + ADP <=> Deoxyribose + ATP (R02750, EC 2.7.1.229). Catalysed by deoxyribokinase: AL072_27115.
  D-Glucose => D-Glucono-1,5-lactone. D-Glucose + Ubiquinone <=> D-Glucono-1,5-lactone + Ubiquinol (R06620, EC 1.1.5.2). Catalysed by quinoprotein glucose dehydrogenase: AL072_30175.

Modules complete in this genome
  Glucuronate degradation, glucuronate => pyruvate + glyceraldehyde-3P (M00061)
  PRPP biosynthesis, ribose-5P => PRPP (M00005)
  Pentose phosphate pathway, non-oxidative phase, fructose-6P => ribose-5P (M00007)
